Pathway: Lysine degradation - Janthinobacterium sp. HH102
KEGG pathway jah00310
Organism: Janthinobacterium sp. HH102 (Prokaryotes > Bacteria > Betaproteobacteria > Janthinobacterium)
The steps and any description are KEGG's general ones. This genome's genes are matched to them by orthology.
Class: Metabolism > Amino acid metabolism

Reactions:
* 5-Oxopentanoate <=> Glutarate. 5-Oxopentanoate + NAD+ + H2O <=> Glutarate + NADH + H+ (R02401, EC 1.2.1.20). Catalysed by succinate-semialdehyde dehydrogenase / glutarate-semialdehyde dehydrogenase: davD_1 (JAB4_003690), gabD1 (JAB4_044310), davD_2 (JAB4_054390).
* (S)-2-Hydroxyglutarate => 2-Oxoglutarate. (S)-2-Hydroxyglutarate + Quinone <=> 2-Oxoglutarate + Hydroquinone (R12217, EC 1.1.5.13). Catalysed by (S)-2-hydroxyglutarate dehydrogenase: lhgO (JAB4_022510).
* Glutarate => Glutaryl-CoA. Glutarate + Succinyl-CoA <=> Glutaryl-CoA + Succinate (R13035, EC 2.8.3.-). Catalysed by glutaryl-CoA transferase: yfdE (JAB4_055020).
* Glutaryl-CoA => Crotonoyl-CoA. Glutaryl-CoA + Electron-transferring flavoprotein <=> Crotonoyl-CoA + Reduced electron-transferring flavoprotein + CO2 (R02488, EC 1.3.8.6). Catalysed by glutaryl-CoA dehydrogenase: mmgC_3 (JAB4_055010).
* Acetoacetyl-CoA => Acetyl-CoA. 2 Acetyl-CoA <=> CoA + Acetoacetyl-CoA (R00238, EC 2.3.1.9). Catalysed by acetyl-CoA C-acetyltransferase: thlA (JAB4_001530), phaA (JAB4_004310).
* L-Lysine <=> D-Lysine (R00460, EC 5.1.1.10). Catalysed by amino-acid racemase: ygeA_1 (JAB4_029780).
* [Dihydrolipoyllysine-residue succinyltransferase] S-glutaryldihydrolipoyllysine => Glutaryl-CoA. Glutaryl-CoA + Enzyme N6-(dihydrolipoyl)lysine <=> CoA + [Dihydrolipoyllysine-residue succinyltransferase] S-glutaryldihydrolipoyllysine (R02571, EC 2.3.1.61). Catalysed by 2-oxoglutarate dehydrogenase E2 component (dihydrolipoamide succinyltransferase): sucB (JAB4_043520).
* Enzyme N6-(dihydrolipoyl)lysine => Enzyme N6-(lipoyl)lysine. Enzyme N6-(dihydrolipoyl)lysine + NAD+ <=> Enzyme N6-(lipoyl)lysine + NADH + H+ (R07618, EC 1.8.1.4). Catalysed by dihydrolipoyl dehydrogenase: mtr (JAB4_000920), lpd (JAB4_043500), sthA (JAB4_048030), lpdG (JAB4_058420).
* 4-Trimethylammoniobutanal => 4-Trimethylammoniobutanoate. 4-Trimethylammoniobutanal + NAD+ + H2O <=> 4-Trimethylammoniobutanoate + NADH + H+ (R03283, EC 1.2.1.3). Catalysed by aldehyde dehydrogenase (NAD+): betB (JAB4_012790).
